PANX1: predicted functional interactions
Reactome functional interaction network. Organism: Homo sapiens.

PANX1 has a predicted functional interaction (classifier score) with EFNB1 (0.92).